Tetrahydrofolate interconversion in Flavobacterium macacae

Class: One-carbon metabolism. Proteins placed by automatic annotation (unreviewed entries).

Member: glycine hydroxymethyltransferase (EC 2.1.2.1). Genes: glyA (EG849_11355, A0A3P3W734)
  (6R)-5,10-methylene-5,6,7,8-tetrahydrofolate + glycine + H2O = (6S)-5,6,7,8-tetrahydrofolate + L-serine [RHEA:15481]
Member: methylenetetrahydrofolate reductase (NADH) (EC 1.5.1.54); methylenetetrahydrofolate reductase [NAD(P)H] (EC 1.5.1.20). Genes: metF (EG849_09280, A0A3P3W7H3)
  (6S)-5-methyl-5,6,7,8-tetrahydrofolate + NAD(+) = (6R)-5,10-methylene-5,6,7,8-tetrahydrofolate + NADH + H(+) [RHEA:19821]
Member: methylenetetrahydrofolate dehydrogenase (NADP(+)) (EC 1.5.1.5); methenyltetrahydrofolate cyclohydrolase (EC 3.5.4.9). Genes: folD (EG849_06105, A0A3P3WBJ3)
  (6R)-5,10-methylene-5,6,7,8-tetrahydrofolate + NADP(+) = (6R)-5,10-methenyltetrahydrofolate + NADPH [RHEA:22812]
  (6R)-5,10-methenyltetrahydrofolate + H2O = (6R)-10-formyltetrahydrofolate + H(+) [RHEA:23700]
